Organism: Musa acuminata
Source: MapMan bin assignment (PLAZA 5.0)

Genes assigned to this bin (4):
Ma05_g11370, Ma04_g36110, Ma08_g13990, Ma11_g20770

MapMan bin: External stimuli response > pathogen > pattern-triggered immunity (PTI) network > bacterial elicitor response > protein kinase (BSK1)
Identifier: 26.9.1.1.2
Parent bin: External stimuli response > pathogen > pattern-triggered immunity (PTI) network > bacterial elicitor response
